CCNYL2
Organism: Homo sapiens
Evidence: text mining, prediction, high-throughput screens or automatic expansion of pathway diagrams; not curated as such by hand
Identifier: Q5T2Q4
Protein name: Cyclin-Y-like protein 2

Text-mined or predicted regulation:
Transcription factors without a cited paper, each regulates transcription of CCNYL2: CEBPA, CTCF, E2F1, FOS, MITF [PAZAR, DoRothEA confidence D]